Biotin metabolism in Clostridiales incertae sedis nov ERR2221176
Subsystem of AGORA2 Clostridiales incertae sedis nov ERR2221176, a genome-scale metabolic model of Clostridiales incertae sedis nov ERR2221176, version 2.01. It holds 3 reactions and 3 genes.

1. biotin-[acetyl-CoA-carboxylase] ligase, irreversible, EC 6.2.1.11, 6.3.4.9, 6.3.4.10, 6.3.4.11, 6.3.4.15
   Biotinyl-5-AMP + Diphosphate → ATP + Biotin + proton  (cytosol)
   Genes: Clostridiales_incertae_sedis_nov_ERR2221176.RAST.CDS.196
   MetaNetX MNXR934

2. Holocarboxylase Synthestase (Biotin Protein Ligase)
   Apocarboxylase (Lys residue) + Biotinyl-5-AMP → AMP + Holocarboxylase (biotin covalent bound to Lys residue of apoC) + proton  (cytosol)
   Genes: Clostridiales_incertae_sedis_nov_ERR2221176.RAST.CDS.196
   MetaNetX MNXR96332

3. biotin-carboxyl-carrier-protein:carbon-dioxide ligase (ADP-forming)
   Holocarboxylase (biotin covalent bound to Lys residue of apoC) + ATP + Bicarbonate → ADP + Carboxybiotin-carboxyl-carrier protein + proton + hydrogenphosphate  (cytosol)
   Genes: Clostridiales_incertae_sedis_nov_ERR2221176.RAST.CDS.196 and Clostridiales_incertae_sedis_nov_ERR2221176.RAST.CDS.1046 and Clostridiales_incertae_sedis_nov_ERR2221176.RAST.CDS.1048